Pectin degradation in Jannaschia donghaensis

Class: Glycan metabolism. Proteins placed by automatic annotation (unreviewed entries).

Sub-pathway: 2-dehydro-3-deoxy-D-gluconate from pectin
Step 4 of 5: 5-dehydro-4-deoxy-D-glucuronate isomerase (EC 5.3.1.17). Genes: kduI (JDO7802_01258, A0A0M6YJK4)
  5-dehydro-4-deoxy-D-glucuronate = 3-deoxy-D-glycero-2,5-hexodiulosonate [RHEA:23896]
